External stimuli response > salinity > SOS (Salt Overly Sensitive) signalling pathway > regulatory factor (SOS5)
Avicennia marina, MapMan bin assignment (PLAZA 5.0)

Identifier: 26.6.1.4
Parent bin: External stimuli response > salinity > SOS (Salt Overly Sensitive) signalling pathway

Genes assigned to this bin (3):
- MSTRG.18582
- MSTRG.21200
- MSTRG.12648
